Pathway: Pentose phosphate pathway - Staphylococcus lloydii
KEGG pathway sllo00030
Organism: Staphylococcus lloydii (Prokaryotes > Bacteria > Bacilli > Staphylococcus)
The steps and any description are KEGG's general ones. This genome's genes are matched to them by orthology.
Class: Metabolism > Carbohydrate metabolism

The pentose phosphate pathway is a process of glucose turnover that produces NADPH as reducing equivalents and pentoses as essential parts of nucleotides. There are two different phases in the pathway. One is irreversible oxidative phase in which glucose-6P is converted to ribulose-5P by oxidative decarboxylation, and NADPH is generated. The other is reversible non-oxidative phase in which phosphorylated sugars are interconverted to generate xylulose-5P, ribulose-5P, and ribose-5P. Phosphoribosyl pyrophosphate (PRPP) formed from ribose-5P is an activated compound used in the biosynthesis of histidine and purine/pyrimidine nucleotides. This pathway map also shows the Entner-Doudoroff pathway where 6-P-gluconate is dehydrated and then cleaved into pyruvate and glyceraldehyde-3P.

## Pentose phosphate pathway (Pentose phosphate cycle) (module M00004, complete in this genome)
Step 1: beta-D-Glucose 6-phosphate => D-Glucono-1,5-lactone 6-phosphate. beta-D-Glucose 6-phosphate + NADP+ <=> D-Glucono-1,5-lactone 6-phosphate + NADPH + H+ (R02736, EC 1.1.1.363, 1.1.1.49). Catalysed by glucose-6-phosphate 1-dehydrogenase: ISP08_06695. Alternatively: beta-D-Glucose 6-phosphate + NAD+ <=> D-Glucono-1,5-lactone 6-phosphate + NADH + H+ (R10907, EC 1.1.1.363). Catalysed by glucose-6-phosphate 1-dehydrogenase: ISP08_06695.
Step 2: D-Glucono-1,5-lactone 6-phosphate => 6-Phospho-D-gluconate. D-Glucono-1,5-lactone 6-phosphate + H2O <=> 6-Phospho-D-gluconate (R02035, EC 3.1.1.31). Catalysed by 6-phosphogluconolactonase: ISP08_04555.
Step 3: 6-Phospho-D-gluconate => D-Ribulose 5-phosphate. 6-Phospho-D-gluconate + NADP+ <=> D-Ribulose 5-phosphate + CO2 + NADPH + H+ (R01528, EC 1.1.1.44). Catalysed by 6-phosphogluconate dehydrogenase: gndA (ISP08_06675). Alternatively: 6-Phospho-D-gluconate + NAD+ <=> D-Ribulose 5-phosphate + CO2 + NADH + H+ (R10221, EC 1.1.1.343). Catalysed by 6-phosphogluconate dehydrogenase: gndA.
Step 4: D-Ribulose 5-phosphate <=> D-Xylulose 5-phosphate (R01529, EC 5.1.3.1). Catalysed by ribulose-phosphate 3-epimerase: ISP08_08015.
Step 5: From the product of step 3: D-Ribulose 5-phosphate <=> D-Ribose 5-phosphate. D-Ribose 5-phosphate <=> D-Ribulose 5-phosphate (R01056, EC 5.3.1.6). Catalysed by ribose 5-phosphate isomerase A: ISP08_03090; ribose 5-phosphate isomerase B: rpiB (ISP08_02890).
Step 6: D-Ribose 5-phosphate + D-Xylulose 5-phosphate <=> Sedoheptulose 7-phosphate + D-Glyceraldehyde 3-phosphate. Sedoheptulose 7-phosphate + D-Glyceraldehyde 3-phosphate <=> D-Ribose 5-phosphate + D-Xylulose 5-phosphate (R01641, EC 2.2.1.1). Catalysed by transketolase: tkt (ISP08_07425).
Step 7: Sedoheptulose 7-phosphate + D-Glyceraldehyde 3-phosphate <=> D-Erythrose 4-phosphate + D-Fructose 6-phosphate (R08575, EC 2.2.1.2). Catalysed by transaldolase: ISP08_05390.
Step 8: D-Erythrose 4-phosphate + D-Xylulose 5-phosphate <=> D-Fructose 6-phosphate + D-Glyceraldehyde 3-phosphate. D-Fructose 6-phosphate + D-Glyceraldehyde 3-phosphate <=> D-Erythrose 4-phosphate + D-Xylulose 5-phosphate (R01067, EC 2.2.1.1). Catalysed by transketolase: tkt.
Step 9: D-Fructose 6-phosphate <=> alpha-D-Glucose 6-phosphate. alpha-D-Glucose 6-phosphate <=> D-Fructose 6-phosphate (R13199, EC 5.3.1.9). Catalysed by glucose-6-phosphate isomerase: ISP08_09115.
Step 10: alpha-D-Glucose 6-phosphate <=> beta-D-Glucose 6-phosphate (R02739, EC 5.3.1.9). Catalysed by glucose-6-phosphate isomerase: ISP08_09115.

## Formaldehyde assimilation, ribulose monophosphate pathway (module M00345, complete in this genome)
Step 1: D-Ribulose 5-phosphate + Formaldehyde <=> D-arabino-Hex-3-ulose 6-phosphate (R05338, EC 4.1.2.43). Catalysed by 3-hexulose-6-phosphate synthase: hxlA (ISP08_10875).
Step 2: D-arabino-Hex-3-ulose 6-phosphate <=> D-Fructose 6-phosphate (R05339, EC 5.3.1.27). Catalysed by 6-phospho-3-hexuloisomerase: hxlB (ISP08_10870).
Step 3: D-Fructose 6-phosphate => D-Fructose 1,6-bisphosphate. ATP + D-Fructose 6-phosphate <=> ADP + D-Fructose 1,6-bisphosphate (R00756, EC 2.7.1.11). Catalysed by 6-phosphofructokinase 1: pfkA (ISP08_05790).
Step 4: D-Fructose 1,6-bisphosphate <=> D-Glyceraldehyde 3-phosphate. D-Fructose 1,6-bisphosphate <=> Glycerone phosphate + D-Glyceraldehyde 3-phosphate (R01068, EC 4.1.2.13). Catalysed by fructose-bisphosphate aldolase, class I: ISP08_01800; fructose-bisphosphate aldolase, class II: ISP08_04010.

## Further reactions
2-Dehydro-3-deoxy-6-phospho-D-gluconate <=> D-Glyceraldehyde 3-phosphate + Pyruvate (R05605, EC 4.1.2.14). Catalysed by 2-dehydro-3-deoxyphosphogluconate aldolase / (4S)-4-hydroxy-2-oxoglutarate aldolase: eda (ISP08_11040).
D-Ribose 5-phosphate <=> 5-Phospho-alpha-D-ribose 1-diphosphate. ATP + D-Ribose 5-phosphate <=> AMP + 5-Phospho-alpha-D-ribose 1-diphosphate (R01049, EC 2.7.6.1). Catalysed by ribose-phosphate pyrophosphokinase: ISP08_11435.
2-Dehydro-3-deoxy-D-gluconate => 2-Dehydro-3-deoxy-6-phospho-D-gluconate. ATP + 2-Dehydro-3-deoxy-D-gluconate <=> ADP + 2-Dehydro-3-deoxy-6-phospho-D-gluconate (R01541, EC 2.7.1.45). Catalysed by 2-dehydro-3-deoxygluconokinase: ISP08_11035.
D-Fructose 1,6-bisphosphate => D-Fructose 6-phosphate. D-Fructose 1,6-bisphosphate + H2O <=> D-Fructose 6-phosphate + Orthophosphate (R00762, EC 3.1.3.11). Catalysed by fructose-1,6-bisphosphatase III: ISP08_02475.
alpha-D-Glucose 6-phosphate <=> beta-D-Fructose 6-phosphate (R02740, EC 5.3.1.9). Catalysed by glucose-6-phosphate isomerase: ISP08_09115.
D-Gluconic acid => 6-Phospho-D-gluconate. ATP + D-Gluconic acid <=> ADP + 6-Phospho-D-gluconate (R01737, EC 2.7.1.12). Catalysed by gluconokinase: gntK (ISP08_02535).
D-Ribose <=> D-Ribose 5-phosphate. ATP + D-Ribose <=> ADP + D-Ribose 5-phosphate (R01051, EC 2.7.1.15). Catalysed by ribokinase: rbsK (ISP08_00835).
alpha-D-Ribose 1-phosphate <=> D-Ribose 5-phosphate (R01057, EC 5.4.2.2, 5.4.2.7). Catalysed by phosphoglucomutase: ISP08_08730; phosphopentomutase: deoB (ISP08_03950).
beta-D-Glucose <=> D-Glucono-1,5-lactone. beta-D-Glucose + NAD+ <=> D-Glucono-1,5-lactone + NADH + H+ (R01520, EC 1.1.1.47). Catalysed by glucose 1-dehydrogenase: ISP08_03460.
beta-D-Glucose <=> D-Glucono-1,5-lactone. beta-D-Glucose + NADP+ <=> D-Glucono-1,5-lactone + NADPH + H+ (R01521, EC 1.1.1.47). Catalysed by glucose 1-dehydrogenase: ISP08_03460.
2-Deoxy-D-ribose 1-phosphate <=> 2-Deoxy-D-ribose 5-phosphate (R02749, EC 5.4.2.7). Catalysed by phosphopentomutase: deoB.
2-Deoxy-D-ribose 5-phosphate <=> D-Glyceraldehyde 3-phosphate. 2-Deoxy-D-ribose 5-phosphate <=> D-Glyceraldehyde 3-phosphate + Acetaldehyde (R01066, EC 4.1.2.4). Catalysed by deoxyribose-phosphate aldolase: deoC (ISP08_03940).
Deoxyribose <=> 2-Deoxy-D-ribose 5-phosphate. 2-Deoxy-D-ribose 5-phosphate + ADP <=> Deoxyribose + ATP (R02750, EC 2.7.1.15). Catalysed by ribokinase: rbsK.

## Compounds on the reference map, across all species
Pyruvate; D-Glucose; D-Fructose 6-phosphate; D-Ribose 5-phosphate; D-Glyceraldehyde 3-phosphate; 5-Phospho-alpha-D-ribose 1-diphosphate; D-Ribose; 3-Phospho-D-glycerate; D-Glucono-1,5-lactone; D-Ribulose 5-phosphate; 2-Dehydro-3-deoxy-D-gluconate; beta-D-Glucose; D-Xylulose 5-phosphate; D-Gluconic acid; D-Glycerate; D-Erythrose 4-phosphate; 6-Phospho-D-gluconate; D-Fructose 1,6-bisphosphate; D-Glyceraldehyde; alpha-D-Ribose 1-phosphate; 2-Phospho-D-glycerate; alpha-D-Glucose 6-phosphate; 2-Deoxy-D-ribose 1-phosphate; 2-Deoxy-D-ribose 5-phosphate; D-Ribose 1,5-bisphosphate; beta-D-Glucose 6-phosphate; D-Ribulose 1,5-bisphosphate; 6-Phospho-2-dehydro-D-gluconate; D-Glucono-1,5-lactone 6-phosphate; Deoxyribose; Sedoheptulose; 2-Amino-2-deoxy-D-gluconate; 2-Dehydro-3-deoxy-6-phospho-D-gluconate; Sedoheptulose 7-phosphate; D-arabino-Hex-3-ulose 6-phosphate; 2-Keto-D-gluconic acid; D-Glucosaminate-6-phosphate

## Modules complete in this genome
Formaldehyde assimilation, ribulose monophosphate pathway (M00345)
Pentose phosphate pathway (Pentose phosphate cycle) (M00004)
PRPP biosynthesis, ribose-5P => PRPP (M00005)
Pentose phosphate pathway, oxidative phase, glucose-6P => ribulose-5P (M00006)
Pentose phosphate pathway, non-oxidative phase, fructose-6P => ribose-5P (M00007)
Pentose phosphate pathway, archaea, fructose-6P => ribose-5P (M00580)

## Related pathways
Glycolysis / Gluconeogenesis; Pentose and glucuronate interconversions; Galactose metabolism; Purine metabolism; Pyrimidine metabolism; Histidine metabolism; Glyoxylate and dicarboxylate metabolism; Vitamin B6 metabolism
